# Glycerolipid metabolism - Nonomuraea gerenzanensis
KEGG pathway ngn00561
Organism: Nonomuraea gerenzanensis (Prokaryotes > Bacteria > Actinomycetota > Nonomuraea)
Genes are placed on KEGG's reference pathway by orthology. The organism may not use every step.
Only part of this genome's gene assignments is listed here.
Class: Metabolism > Lipid metabolism

[Reactions]
1,2-Diacyl-sn-glycerol => Triacylglycerol. Triacylglycerol + CoA <=> 1,2-Diacyl-sn-glycerol + Acyl-CoA (R02251, EC 2.3.1.20). Catalysed by wax synthase / diacylglycerol O-acyltransferase: LCN96_25520; diacylglycerol O-acyltransferase / trehalose O-mycolyltransferase / mycolyltransferase Ag85: LCN96_21075.
sn-Glycerol 3-phosphate => Glycerol. sn-Glycerol 3-phosphate + H2O <=> Glycerol + Orthophosphate (R00841, EC 3.1.3.21). Catalysed by glycerol-1-phosphatase: LCN96_36355.
Glycerol => sn-Glycerol 3-phosphate. ATP + Glycerol <=> ADP + sn-Glycerol 3-phosphate (R00847, EC 2.7.1.30). Catalysed by glycerol kinase: glpK (LCN96_09180), glpK (LCN96_17840), glpK (LCN96_41900).
Digalactosyl-diacylglycerol => 1,2-Diacyl-3-beta-D-galactosyl-sn-glycerol. Digalactosyl-diacylglycerol + H2O <=> 1,2-Diacyl-3-beta-D-galactosyl-sn-glycerol + D-Galactose (R04470, EC 3.2.1.22). Catalysed by alpha-galactosidase: LCN96_27375, LCN96_27385; alpha-galactosidase: LCN96_32420, LCN96_35025, LCN96_44890, LCN96_52240.
Glycerone => Glycerone phosphate. Phosphoenolpyruvate + Glycerone <=> Pyruvate + Glycerone phosphate (R01012, EC 2.7.1.121). Catalysed by phosphoenolpyruvate---glycerone phosphotransferase subunit DhaK: dhaK (LCN96_19245); phosphoenolpyruvate---glycerone phosphotransferase subunit DhaL: dhaL (LCN96_19240).
D-Glyceraldehyde <=> D-Glycerate. D-Glyceraldehyde + NAD+ + H2O <=> D-Glycerate + NADH + H+ (R01752, EC 1.2.1.3). Catalysed by aldehyde dehydrogenase (NAD+): LCN96_03135, LCN96_27025, LCN96_33455, LCN96_43835, LCN96_47415.
D-Glycerate => 2-Phospho-D-glycerate. D-Glycerate + ATP <=> 2-Phospho-D-glycerate + ADP (R08572, EC 2.7.1.165). Catalysed by glycerate 2-kinase: LCN96_17960.
Acyl-[acyl-carrier protein] => Acyl phosphate. Acyl-[acyl-carrier protein] + Orthophosphate <=> Acyl phosphate + Acyl-carrier protein (R12240, EC 2.3.1.274). Catalysed by phosphate acyltransferase: plsX (LCN96_26725), plsX (LCN96_52685).
